suberin monomers biosynthesis

Organism: Vitis vinifera
Source: GrapeCyc enzyme list, placed on PMN pathways by enzyme name (computationally predicted pathway/genome database)

Reaction steps:
1. L-phenylalanine => trans-cinnamate + ammonium (EC 4.3.1.25, 4.3.1.24; PHENYLALANINE-AMMONIA-LYASE-RXN)
   enzyme: phenylalanine ammonia-lyase, encoded by Vitvi13g00622, Vitvi11g00115, Vitvi00g04609, Vitvi11g01361, Vitvi13g04173, Vitvi11g04023, Vitvi11g04024, Vitvi11g04025, Vitvi11g04035, Vitvi11g04036, Vitvi06g04091
2. H+ + trans-cinnamate + dioxygen + NADPH => H2O + NADP+ + 4-coumarate (EC 1.14.13.11; TRANS-CINNAMATE-4-MONOOXYGENASE-RXN)
   enzyme: cinnamate 4-hydroxylase, encoded by Vitvi11g00924, Vitvi11g01045, Vitvi06g00803
3. H+ + 4-coumarate + NADPH + dioxygen => trans-caffeate + H2O + NADP+ (EC 1.14.14.96; RXN-1103)
   no enzyme is linked to this step in the database
4. trans-caffeate + coenzyme A + ATP => (E)-caffeoyl-CoA + AMP + diphosphate (EC 6.2.1.12; RXN-1126)
   no enzyme is linked to this step in the database
5. S-adenosyl-L-methionine + (E)-caffeoyl-CoA => H+ + feruloyl-CoA + S-adenosyl-L-homocysteine (EC 2.1.1.104; CAFFEOYL-COA-O-METHYLTRANSFERASE-RXN)
   enzyme: caffeoyl-CoA O-methyltransferase, encoded by Vitvi15g00855, Vitvi11g00215, Vitvi11g00217, Vitvi11g00218, Vitvi11g04050, Vitvi12g00261, Vitvi07g01723, Vitvi03g00524
6. S-adenosyl-L-methionine + trans-caffeate => H+ + ferulate + S-adenosyl-L-homocysteine (EC 2.1.1.68; RXN-1104)
   enzyme: caffeate O-methyltransferase, encoded by Vitvi15g00873, Vitvi18g01669, Vitvi02g00262, Vitvi02g00263, Vitvi02g00265, Vitvi02g00267, Vitvi02g00268, Vitvi11g00215, Vitvi11g00217, Vitvi11g00218, Vitvi11g04050, Vitvi12g00261, Vitvi16g01334, Vitvi16g02061
   follows step 3
7. ferulate + ATP + coenzyme A => feruloyl-CoA + AMP + diphosphate (EC 6.2.1.34; 6.2.1.34-RXN)
   no enzyme is linked to this step in the database
8. feruloyl-CoA + tyramine => H+ + N-feruloyltyramine + coenzyme A (EC 2.3.1.110; TYRAMINE-N-FERULOYLTRANSFERASE-RXN)
   no enzyme is linked to this step in the database
   follows step 5
9. oleoyl-CoA + H2O => H+ + oleate + coenzyme A (EC 3.1.2.2; RXN-9666)
   no enzyme is linked to this step in the database
10. oleate + dioxygen + a reduced [NADPH-hemoprotein reductase] => 18-hydroxyoleate + an oxidized [NADPH-hemoprotein reductase] + H2O (EC 1.14.14.80; RXN-16400)
   no enzyme is linked to this step in the database
11. 18-hydroxyoleate + NADP+ => 18-oxo-oleate + NADPH + H+ (EC 1.1.1; RXN-16416)
   enzyme: 18-hydroxyoleate dehydrogenase, encoded by Vitvi09g00183, Vitvi02g00416, Vitvi16g01854
12. 18-oxo-oleate + NADP+ + H2O => α,ω-9Z-octadecenedioate + NADPH + 2 H+ (EC 1.2.1; RXN-16417)
   no enzyme is linked to this step in the database
13. α,ω-9Z-octadecenedioate + coenzyme A + ATP => ω-carboxy-(9Z)-octadec-9-enoyl-CoA + diphosphate + AMP (EC 6.2.1.3; RXN-16418)
   no enzyme is linked to this step in the database
14. palmitoyl-CoA + H2O => H+ + palmitate + coenzyme A (EC 3.1.2.2; PALMITOYL-COA-HYDROLASE-RXN)
   enzyme: palmitoyl-CoA thioesterase, encoded by Vitvi07g02491, Vitvi07g02978, Vitvi07g02979, Vitvi08g01430, Vitvi18g02231, Vitvi15g01135, Vitvi05g01639
15. palmitate + dioxygen + a reduced [NADPH-hemoprotein reductase] => 16-hydroxypalmitate + an oxidized [NADPH-hemoprotein reductase] + H2O (EC 1.14.14.80; RXN-16398)
   no enzyme is linked to this step in the database
16. 16-hydroxypalmitate + coenzyme A + ATP => 16-hydroxypalmitoyl-CoA + diphosphate + AMP (EC 6.2.1.3; RXN-16389)
   no enzyme is linked to this step in the database
17. docosanoyl-CoA + NADPH + dioxygen + H+ => 22-hydroxy-docosanoyl-CoA + NADP+ + H2O (EC 1.14.13; RXN-12155)
   no enzyme is linked to this step in the database
18. 22-hydroxy-docosanoyl-CoA + NADP+ => 22-oxo-docosanoyl-CoA + NADPH + H+ (EC 1.1.1; RXN-12156)
   no enzyme is linked to this step in the database
19. 22-oxo-docosanoyl-CoA + NADP+ + H2O => 22-carboxy-docosanoyl-CoA + NADPH + 2 H+ (EC 1.2.1; RXN-12157)
   no enzyme is linked to this step in the database

Genes (41): Vitvi13g00622, Vitvi11g00115, Vitvi00g04609, Vitvi11g01361, Vitvi13g04173, Vitvi11g04023, Vitvi11g04024, Vitvi11g04025, Vitvi11g04035, Vitvi11g04036, Vitvi06g04091, Vitvi11g00924, Vitvi11g01045, Vitvi06g00803, Vitvi15g00855, Vitvi11g00215, Vitvi11g00217, Vitvi11g00218, Vitvi11g04050, Vitvi12g00261, Vitvi07g01723, Vitvi03g00524, Vitvi15g00873, Vitvi18g01669, Vitvi02g00262, Vitvi02g00263, Vitvi02g00265, Vitvi02g00267, Vitvi02g00268, Vitvi16g01334, Vitvi16g02061, Vitvi09g00183, Vitvi02g00416, Vitvi16g01854, Vitvi07g02491, Vitvi07g02978, Vitvi07g02979, Vitvi08g01430, Vitvi18g02231, Vitvi15g01135, Vitvi05g01639

Identifier: PWY-1121
Pathway class: Metabolic Clusters; Plant Cell Structures
Linked pathways: docosanoyl-CoA -> very long chain fatty acid biosynthesis II; palmitoyl-CoA -> palmitate biosynthesis II (bacteria and plants); oleoyl-CoA -> oleate biosynthesis I (plants); L-phenylalanine -> L-phenylalanine biosynthesis II
Evidence in the reference record: experimental
References: PMID 19525321

Summary (from the reference record of this pathway):
Suberin is a polymeric plant cell wall constituent mainly found in the epidermal tissues of underground plant parts. Suberin consists of two domains, a polyaromatic and a polyaliphatic domain. The polyaromatics are predominately located within the primary cell wall, and the polyaliphatics are located between the primary cell wall and the plasmalemma. The two domains are supposed to be cross-linked. The exact qualitative and quantitative composition of suberin monomers varies in different species. The major monomers found in the potato tuber polyaliphatics are ω-hydroxyacids (mainly 18-hydroxyoleate) and α,ω-diacids (mainly octadecenedioate). The monomers of the polyaromatics are hydroxycinnamic acids and derivatives. N-feruloyltyramine is a major aromatic monomer found in suberized potato tubers. In addition to the aromatics and aliphatics components, glycerol has been reported a major suberin component in potato. The role of glycerol is proposed to interlink aliphatic monomers, and possibly also to link polyaliphatics to polyaromatics, during suberin polymer assembly. The polymerization step of aromatic monomers has been shown to involve a peroxidase reaction. Note that the biosynthesis of suberin aliphatic monomers shares the same upstream reactions with cutin biosynthesis, and the biosynthesis of aromatics shares the same upstream reactions with lignin biosynthesis. Although both suberin and cutin contain aliphatic monomers, suberin differs from cutin by the chain length of aliphatic monomers, which can range from C16 to C32. The pathway depicted here represents the biosynthesis of the major suberin monomers, namely 18-hydroxyoleate, octadecenedioate, and N-feruloyltyramine, characterized in potato, as well as very long chain aliphatic monomers found in many plants.
